EMBL GEMs Desulfonatronovibrio hydrogenovorans DSM 9292: Glycolysis / Gluconeogenesis
Organism: Desulfonatronovibrio hydrogenovorans DSM 9292
18 reactions and 26 genes.
The model file names no subsystems; reactions are grouped by the subsystem or pathway that their identifiers have in BiGG, VMH, KEGG or MetaCyc, so a group may be only a fragment of its pathway.

- D-Glycerate 2-phosphate <=> H2O + Phosphoenolpyruvate in the cytosol. Enolase (EC 4.2.1.11), encoded by WP_028573889.1.
- ADP + H+ + Phosphoenolpyruvate => ATP + Pyruvate in the cytosol. Pyruvate kinase (EC 2.7.1.40), encoded by WP_028574962.1 or WP_028575576.1.
- L-Lactate + NAD+ <=> H+ + NADH + Pyruvate in the cytosol. L-lactate dehydrogenase (EC 1.1.1.27), encoded by WP_028574701.1 or WP_028575336.1.
- ATP + H2O + Pyruvate => AMP + 2 H+ + Phosphoenolpyruvate + Phosphate in the cytosol. Phosphoenolpyruvate synthase (EC 2.7.9.2), encoded by WP_028574392.1 or WP_084301627.1.
- D-Fructose 1,6-bisphosphate <=> Dihydroxyacetone phosphate + Glyceraldehyde 3-phosphate in the cytosol. Fructose-bisphosphate aldolase (EC 4.1.2.13), encoded by WP_028575279.1 or WP_028575726.1.
- Dihydroxyacetone phosphate <=> Glyceraldehyde 3-phosphate in the cytosol. Triose-phosphate isomerase (EC 5.3.1.1), encoded by WP_028575213.1 or WP_028575214.1.
- Glyceraldehyde 3-phosphate + NAD+ + Phosphate <=> 3-Phospho-D-glyceroyl phosphate + H+ + NADH in the cytosol. Glyceraldehyde-3-phosphate dehydrogenase (EC 1.2.1.59), encoded by WP_028573965.1 or WP_028575280.1.
- 3-Phospho-D-glyceroyl phosphate + H+ + NADPH => Glyceraldehyde 3-phosphate + NADP+ + Phosphate in the cytosol. Glyceraldehyde-3-phosphate dehydrogenase (NAD(P)+) (phosphorylating) (EC 1.2.1.59), encoded by WP_028573965.1.
- 3-Phospho-D-glycerate + ATP <=> 3-Phospho-D-glyceroyl phosphate + ADP in the cytosol. Phosphoglycerate kinase (EC 2.7.2.3), encoded by WP_028575213.1.
- D-Fructose 1,6-bisphosphate + H2O => D-Fructose 6-phosphate + Phosphate in the cytosol. Fructose-bisphosphatase (EC 3.1.3.11), encoded by WP_028575236.1 or WP_028575657.1.
- D-Glucose 6-phosphate <=> D-Fructose 6-phosphate in the cytosol. Glucose-6-phosphate isomerase (EC 5.3.1.9), encoded by WP_028575507.1.
- ATP + D-Glucose => ADP + D-Glucose 6-phosphate + H+ in the cytosol. Hexokinase (D-glucose:ATP) (EC 2.7.1.2), encoded by WP_028574426.1.
- D-Glycerate 2-phosphate <=> 3-Phospho-D-glycerate in the cytosol. Phosphoglycerate mutase (EC 5.4.2.12), encoded by WP_028573861.1 or WP_028573961.1 or WP_028574258.1 or WP_028574903.1.
- Glycogen => Branching glycogen in the cytosol. 1,4-alpha-glucan branching enzyme (glycogen -> bglycogen) (EC 2.4.1.18), encoded by WP_028573749.1.
- Branching glycogen => Glycogen in the cytosol. Glycogen debranching enzyme (bglycogen -> glycogen) (EC 2.4.1.18), no gene assigned.
- Glycogen + Phosphate => D-Glucose 1-phosphate in the cytosol. Glycogen phosphorylase, encoded by WP_028573749.1 or WP_028574856.1.
- ATP + D-Glucose 1-phosphate + H+ => ADPglucose + Diphosphate in the cytosol. Glucose-1-phosphate adenylyltransferase (EC 2.7.7.27), encoded by WP_028575315.1.
- ADPglucose => ADP + Glycogen + H+ in the cytosol. Glycogen synthase (ADPGlc) (EC 2.4.1.21), encoded by WP_028574427.1 or WP_028575396.1.

Genes: WP_028573889.1, WP_028575279.1, WP_028575726.1, WP_028575236.1, WP_028575657.1, WP_028573965.1, WP_028575280.1, WP_028573749.1, WP_028574856.1, WP_028574427.1, WP_028575396.1, WP_028575315.1, WP_028574426.1, WP_028574701.1, WP_028575336.1, WP_028575507.1, WP_028575213.1, WP_028573861.1, WP_028573961.1, WP_028574258.1, WP_028574903.1, WP_028574392.1, WP_084301627.1, WP_028574962.1, WP_028575576.1, WP_028575214.1